AGORA2 Collinsella tanakaei YIT 12063: Alanine and aspartate metabolism
Organism: Collinsella tanakaei YIT 12063
8 reactions and 13 genes.

1. Alanine Racemase, EC 5.1.1.1
   L-alanine ⇌ D-alanine  (cytosol)
   Genes: 742742.3.996.peg
   Rhea 20252; KEGG R00401; MetaNetX MNXR95693

2. D-alanine--D-alanine ligase (EC 6.3.2.4)
   2 D-alanine + ATP → ADP + D-Alanyl-D-alanine + proton + hydrogenphosphate  (cytosol)
   MetaNetX MNXR614

3. N-Acetyl-L-Aspartate Amidohydrolase, EC 3.5.1.15
   N-acetyl-L-aspartate(2-) + Water → Acetate + L-aspartate  (cytosol)
   Genes: g.27481.CDS.1050
   MetaNetX MNXR101806

4. Argininosuccinate Synthase, EC 6.3.4.5
   L-aspartate + ATP + L-citrulline → AMP + N(omega)-(L-Arginino)succinate + proton + Diphosphate  (cytosol)
   Genes: 742742.3.1615_23.peg
   Rhea 10935; KEGG R01954; MetaNetX MNXR95949

5. Argininosuccinate Lyase, EC 4.3.2.1
   N(omega)-(L-Arginino)succinate ⇌ L-arginine + Fumarate  (cytosol)
   Genes: 742742.3.1617_26.peg or 742742.3.1984_25.peg
   Rhea 24023; KEGG R01086; MetaNetX MNXR95948

6. L-aspartase, EC 4.3.1.1
   L-aspartate → Fumarate + Ammonium  (cytosol)
   Genes: 742742.3.peg.1316
   Rhea 16604; KEGG R00490; MetaNetX MNXR96099

7. Aspartate Transaminase, EC 2.6.1.1
   2-Oxoglutarate + L-aspartate ⇌ L-glutamate + Oxaloacetate  (cytosol)
   Genes: 742742.3.1497.peg or 742742.3.162.peg or 742742.3.1678.peg or 742742.3.1897.peg or 742742.3.2009.peg or 742742.3.703.peg
   Rhea 21827; KEGG R00355; MetaNetX MNXR96079

8. L-Asparagine Amidohydrolase / Cyanoamino Acid Metabolism / Nitrogen Metabolism Ec:3.5.1.1 Ec:3.5.1.38
   L-asparagine + Water → L-aspartate + Ammonium  (cytosol)
   Genes: 742742.3.1839_15.peg
   MetaNetX MNXR81754

Genes: 742742.3.996.peg, 742742.3.1617_26.peg, 742742.3.1984_25.peg, 742742.3.1615_23.peg, 742742.3.peg.1316, 742742.3.1497.peg, 742742.3.162.peg, 742742.3.1678.peg, 742742.3.1897.peg, 742742.3.2009.peg, 742742.3.703.peg, g.27481.CDS.1050, 742742.3.1839_15.peg